Organism: Pedobacter cryophilus. Proteins placed by automatic annotation (unreviewed entries).

Member: beta-ketoacyl-[acyl-carrier-protein] synthase III (EC 2.3.1.180). Genes: fabH (FA046_01630, A0A4U1C3M3)
  malonyl-[ACP] + acetyl-CoA + H(+) = 3-oxobutanoyl-[ACP] + CO2 + CoA [RHEA:12080]
Member: 3-oxoacyl-[acyl-carrier-protein] reductase (EC 1.1.1.100). Genes: fabG (FA046_12905, A0A4U1BZ45)
  a (3R)-hydroxyacyl-[ACP] + NADP(+) = a 3-oxoacyl-[ACP] + NADPH + H(+) [RHEA:17397]
Member: beta-ketoacyl-[acyl-carrier-protein] synthase I (EC 2.3.1.41); beta-ketoacyl-[acyl-carrier-protein] synthase II (EC 2.3.1.179). Genes: fabF (FA046_03990, A0A4U1C4M6)
  a fatty acyl-[ACP] + malonyl-[ACP] + H(+) = a 3-oxoacyl-[ACP] + holo-[ACP] + CO2 [RHEA:22836]
  (9Z)-hexadecenoyl-[ACP] + malonyl-[ACP] + H(+) = 3-oxo-(11Z)-octadecenoyl-[ACP] + holo-[ACP] + CO2 [RHEA:55040]
Other members. Genes: accB (FA046_01625, A0A4U1C4W1), acpP (FA046_03985, A0A4U1C6A2)

Pathway: fatty acid biosynthesis (lipid metabolism) in Pedobacter cryophilus.
